Glycine biosynthesis in Micromonospora taraxaci

Class: Amino-acid biosynthesis. Proteins placed by automatic annotation (unreviewed entries).

Sub-pathway: glycine from L-serine
Step 1 of 1: glycine hydroxymethyltransferase (EC 2.1.2.1). Genes: glyA (FHU34_111380, A0A561VWQ5), glyA (FHU34_113378, A0A561W2E4)
  (6R)-5,10-methylene-5,6,7,8-tetrahydrofolate + glycine + H2O = (6S)-5,6,7,8-tetrahydrofolate + L-serine [RHEA:15481]
